Methane metabolism - Kothea flammea SH139
KEGG pathway kfm00680
Organism: Kothea flammea SH139
Derived from the reference map by orthology, which does not show that the pathway is active here.
Only part of this genome's gene assignments is listed here.
Class: Metabolism > Energy metabolism

Methane is metabolized principally by methanotrophs and methanogens in the global carbon cycle. Methanotrophs consume methane as the only source of carbon, while methanogens produce methane as a metabolic byproduct. Methylotrophs, which are microorganisms that can obtain energy for growth by oxidizing one-carbon compounds, such as methanol and methane, are situated between methanotrophs and methanogens. Methanogens can obtain energy for growth by converting a limited number of substrates to methane under anaerobic conditions. Three types of methanogenic pathways are known: CO2 to methane, methanol to methane, and acetate to methane. Methanogens use 2-mercaptoethanesulfonate (CoM; coenzyme M) as the terminal methyl carrier in methanogenesis and have four enzymes for CoM biosynthesis. Coenzyme B-Coenzyme M heterodisulfide reductase (Hdr), requiring for the final reaction steps of methanogenic pathway, is divided into two types: cytoplasmic HdrABC in most methanogens and membrane-bound HdrED in Methanosarcina species. In methanotrophs and methyltrophs methane is oxidized to form formaldehyde, which is at the diverging point for further oxidation to CO2 for energy source and assimilation for biosynthesis. There are three pathways that convert formaldehyde to C2 or C3 compounds: serine pathway, ribulose monophosphate pathway, and xylulose monophosphate pathway. The first two pathways are found in prokaryotes and the third is found in yeast. As a special case of methylotrophs, various amines can be used as carbon sources in trimethylamine metabolism.

## Reactions
- Acetate <=> Acetyl-CoA. ATP + Acetate + CoA <=> AMP + Diphosphate + Acetyl-CoA (R00235, EC 6.2.1.1). Catalysed by acetyl-CoA synthetase: acs (SH139x_004119).
